NAD(+) biosynthesis in Leptospira hartskeerlii

Class: Cofactor biosynthesis. Proteins placed by automatic annotation (unreviewed entries).

Sub-pathway: iminoaspartate from L-aspartate (oxidase route)
Step 1 of 1: L-aspartate oxidase (EC 1.4.3.16). Genes: CH357_15840 (A0A2M9XA13)
  L-aspartate + O2 = iminosuccinate + H2O2 [RHEA:25876]

Sub-pathway: quinolinate from iminoaspartate
Step 1 of 1: quinolinate synthase (EC 2.5.1.72). Genes: nadA (CH357_05155, A0A2M9XGQ6)
  iminosuccinate + dihydroxyacetone phosphate = quinolinate + phosphate + 2 H2O + H(+) [RHEA:25888]

Sub-pathway: nicotinate D-ribonucleotide from quinolinate
Step 1 of 1: nicotinate-nucleotide diphosphorylase (carboxylating) (EC 2.4.2.19). Genes: nadC (CH357_11470, A0A2M9XCU7)
  nicotinate beta-D-ribonucleotide + CO2 + diphosphate = quinolinate + 5-phospho-alpha-D-ribose 1-diphosphate + 2 H(+) [RHEA:12733]

Sub-pathway: deamido-NAD(+) from nicotinate D-ribonucleotide
Step 1 of 1: nicotinate-nucleotide adenylyltransferase (EC 2.7.7.18). Genes: nadD (CH357_10655, A0A2M9XCF5)
  nicotinate beta-D-ribonucleotide + ATP + H(+) = deamido-NAD(+) + diphosphate [RHEA:22860]

Sub-pathway: NAD(+) from deamido-NAD(+) (L-Gln route)
Step 1 of 1: NAD(+) synthase (glutamine-hydrolyzing) (EC 6.3.5.1). Genes: nadE (CH357_12035, A0A2M9XB69)
  deamido-NAD(+) + L-glutamine + ATP + H2O = L-glutamate + AMP + diphosphate + NAD(+) + H(+) [RHEA:24384]
